Fatty Acid Metabolism in Nafulsella turpanensis ZLM 10
Subsystem of EMBL GEMs Nafulsella turpanensis ZLM 10, a genome-scale metabolic model of Nafulsella turpanensis ZLM 10. It holds 4 reactions.
The model file names no subsystems; reactions are grouped by the subsystem or pathway that their identifiers have in BiGG, VMH, KEGG or MetaCyc, so a group may be only a fragment of its pathway.

1. Fatty acid synthase  n C120 (FAS120), EC 2.3.1.85
   Decanoate (n-C10:0) + 3 H+ + Malonyl-CoA + 2 Nicotinamide adenine dinucleotide phosphate - reduced -> CO2 + Coenzyme A + Dodecanoate (n-C12:0) + H2O + 2 Nicotinamide adenine dinucleotide phosphate  (cytosol)

2. PLIPA1E160, EC 3.1.1.32
   H2O + Phosphatidylethanolamine (dihexadecanoyl, n-C16:0) -> 2-Acyl-sn-glycero-3-phosphoethanolamine (n-C16:0) + H+ + Hexadecanoate (n-C16:0)  (cytosol)

3. PLIPA1E180, EC 3.1.1.32
   H2O + Phosphatidylethanolamine (dioctadecanoyl, n-C18:0) -> 2-Acyl-sn-glycero-3-phosphoethanolamine (n-C18:0) + H+ + Octadecanoate (n-C18:0)  (cytosol)

4. FAS200
   3 H+ + Malonyl-CoA + 2 Nicotinamide adenine dinucleotide phosphate - reduced + Octadecanoate (n-C18:0) -> CO2 + Coenzyme A + H2O + 2 Nicotinamide adenine dinucleotide phosphate + Arachidic acid  (cytosol)